5-phospho-alpha-D-ribose 1-diphosphate biosynthesis in Trinickia symbiotica

Class: Metabolic intermediate biosynthesis. Proteins placed by automatic annotation (unreviewed entries).

Sub-pathway: 5-phospho-alpha-D-ribose 1-diphosphate from D-ribose 5-phosphate (route I)
Step 1 of 1: ribose-phosphate diphosphokinase (EC 2.7.6.1). Genes: prs (C0Z20_13185, A0A2N7X467)
  D-ribose 5-phosphate + ATP = 5-phospho-alpha-D-ribose 1-diphosphate + AMP + H(+) [RHEA:15609]

Sub-pathway: 5-phospho-alpha-D-ribose 1-diphosphate from D-ribose 5-phosphate (route II)
Step 3 of 3: ribose 1,5-bisphosphate phosphokinase (EC 2.7.4.23). Genes: phnN (C0Z20_18515, A0A2N7X1G8)
  alpha-D-ribose 1,5-bisphosphate + ATP = 5-phospho-alpha-D-ribose 1-diphosphate + ADP [RHEA:20109]

Not placed at a step:
Member: phosphopentomutase (EC 5.4.2.7). Genes: deoB (C0Z20_12030, A0A2N7X5A4)
  2-deoxy-alpha-D-ribose 1-phosphate = 2-deoxy-D-ribose 5-phosphate [RHEA:27658]
  alpha-D-ribose 1-phosphate = D-ribose 5-phosphate [RHEA:18793]
